Malonyl-CoA biosynthesis in Stenotrophomonas panacihumi

Class: Lipid metabolism. Proteins placed by automatic annotation (unreviewed entries).

Sub-pathway: malonyl-CoA from acetyl-CoA
Step 1 of 1: biotin carboxylase (EC 6.3.4.14). Genes: ARC20_08525 (A0A0R0AGX2)
  N(6)-biotinyl-L-lysyl-[protein] + hydrogencarbonate + ATP = N(6)-carboxybiotinyl-L-lysyl-[protein] + ADP + phosphate + H(+) [RHEA:13501]
Step 1 of 1: acetyl-CoA carboxytransferase (EC 2.1.3.15). Genes: accA (ARC20_01645, A0A0R0ACE4), accD (ARC20_08225, A0A0R0AHN0)
  N(6)-carboxybiotinyl-L-lysyl-[protein] + acetyl-CoA = N(6)-biotinyl-L-lysyl-[protein] + malonyl-CoA [RHEA:54728]
